Multi-process regulation > calcium-dependent signalling > calcium sensor (CaM)
Durio zibethinus, MapMan bin assignment (PLAZA 5.0)

Identifier: 27.7.1
Parent bin: Multi-process regulation > calcium-dependent signalling

Genes assigned to this bin (4):
- Duzib150G1155
- Duzib168G2029
- Duzib170G1032
- Duzib205G1251
